Heme A biosynthesis in Salipiger marinus

Class: Porphyrin-containing compound metabolism. Proteins placed by automatic annotation (unreviewed entries).

Sub-pathway: heme A from heme O
Step 1 of 1: heme a synthase (EC 1.17.99.9). Genes: ctaA (SAMN04487993_102879, A0A1G8TA06)
  Fe(II)-heme o + 2 A + H2O = Fe(II)-heme a + 2 AH2 [RHEA:63388]
